Target: PCMTD2
Organism: Homo sapiens
Evidence: text mining, prediction, high-throughput screens or automatic expansion of pathway diagrams; not curated as such by hand
Identifier: Q9NV79
Protein name: Protein-L-isoaspartate O-methyltransferase domain-containing protein 2

Text-mined or predicted regulation:
1. EGR1 (Early growth response protein 1) regulates transcription of PCMTD2 [PAZAR, DoRothEA confidence D; PMID 20690147]
2. Transcription factors without a cited paper, each regulates transcription of PCMTD2: CTCF, ETS1, MITF, PRDM14, TP53 [PAZAR, DoRothEA confidence D]; TFAP2C [JASPAR, PAZAR, DoRothEA confidence C]

Intercellular roles and location: intracellular